One subsystem of EMBL GEMs Kitasatospora setae KM 6054, a genome-scale metabolic model of Kitasatospora setae KM 6054: 7 reactions and 7 genes.
The model file names no subsystems; reactions are grouped by the subsystem or pathway that their identifiers have in BiGG, VMH, KEGG or MetaCyc, so a group may be only a fragment of its pathway.

- Allantoin + H2O => Allantoate + H+ in the cytosol. Allantoinase (EC 3.5.2.5), encoded by WP_014139399.1.
- CO2 + 5,10-Methylenetetrahydrofolate + NADH + Ammonium => Glycine + NAD+ + 5,6,7,8-Tetrahydrofolate in the cytosol. GLYCL 2 (EC 2.1.2.10), encoded by WP_014138166.1.
- CO2 + H2O <=> Carbonic acid in the cytosol. Carboxylic acid dissociation, encoded by WP_014133929.1 or WP_014136706.1.
- NADH + 2 Nitric oxide + 2 O2 => H+ + NAD+ + 2 Nitrate in the cytosol. Nitric oxide dioxygenase (EC 1.14.12.17), encoded by WP_014136847.1 or WP_014139560.1.
- 2 H+ + Nitrate + 2 Reduced ferredoxin => H2O + Nitrite + 2 Oxidized ferredoxin in the cytosol. Ferredoxin-nitrate reductase (EC 1.7.7.2), encoded by WP_081539684.1.
- NADPH + 2 Nitric oxide + 2 O2 => H+ + NADP+ + 2 Nitrate in the cytosol. Nitric oxide dioxygenase (EC 1.14.12.17), encoded by WP_014136847.1 or WP_014139560.1.
- 2 H+ + H2O + (-)-Ureidoglycolate => CO2 + Glyoxylate + 2 Ammonium in the cytosol. Ureidoglycolate hydrolase (EC 3.5.3.19), no gene assigned.

Genes: WP_014139399.1, WP_014138166.1, WP_014133929.1, WP_014136706.1, WP_081539684.1, WP_014136847.1, WP_014139560.1

Subsystem: Nitrogen metabolism